Ascorbate and aldarate metabolism - Paucilactobacillus hokkaidonensis
KEGG pathway lho00053
Organism: Paucilactobacillus hokkaidonensis (Prokaryotes > Bacteria > Bacilli > Paucilactobacillus)
Projected from a reference pathway through KEGG orthologs, so not all of it need apply to this organism.
Only part of this genome's gene assignments is listed here.
Class: Metabolism > Carbohydrate metabolism

Reactions:
beta-D-Glucuronoside => D-Glucuronate. H2O + beta-D-Glucuronoside <=> D-Glucuronate + Alcohol (R01478, EC 3.2.1.31). Catalysed by beta-glucuronidase: LOOC260_120900.
L-Ribulose 5-phosphate <=> D-Xylulose 5-phosphate (R05850, EC 5.1.3.4). Catalysed by L-ribulose-5-phosphate 4-epimerase: araD (LOOC260_120480).
